Organism: Rattus norvegicus (translated from human by orthology)

Regulation collected from pathway and interaction resources:
- Akt1 (RAC-alpha serine/threonine-protein kinase) activates [this gene product] [ACSN, Wang; PMID 10722653, 10949026, 11715018, 11756412, 11923280, 15169778, 15808505, 16697215, 17052453, 17680028, 18372248, 18570873, 18636226, 20138985, 20214616, 20398329, 20832730, 9812896]
- Tp53 (Cellular tumor antigen p53) activates [this gene product] [ACSN, HINT, IntAct, Lit-BM-17, SPIKE, Wang; PMID 20066118, 20182602, 20457558, 21340684, 6396087, 14517281, 20206173, 21625211, 28640363, 32501690, 11896572, 17546054, 18431400]
- Raf1 activates [this gene product] [HINT, IntAct, Lit-BM-17, SPIKE, Wang; PMID 20679480, 23808890, 25852190, 26578655, 37252362, 37676236, 11697890, 15778465, 35044719, 36931259, 16041367, 16093354]
- Abl1 acts on [this gene product] [HPRD, IntAct, PhosphoPoint, SPIKE; PMID 15696159, 36931259, 17145710]
- Mark3 acts on [this gene product] [HPRD, IntAct, PhosphoPoint, SPIKE; PMID 16189514, 15778465, 36931259]
- Ywhaz (14-3-3 protein zeta/delta) activates [this gene product] [HINT, InnateDB, IntAct, SPIKE, Wang; PMID 15161933, 33961781, 23840115]
- Cdk1 (Cyclin-dependent kinase 1) acts on [this gene product] [HPRD, PhosphoPoint, SPIKE, Wang; PMID 10524633, 16189514]
- F7EW79 inhibits [this gene product] [HINT, Wang; PMID 34047554, 37350830]
- Map3k5 acts on [this gene product] [HPRD, PhosphoPoint, SPIKE; PMID 15023544, 17145710]
- Plk4 (Serine/threonine-protein kinase PLK4) acts on [this gene product] [HPRD, InnateDB, IntAct, PhosphoPoint, SPIKE; PMID 16189514, 36931259]
- Trim25 inhibits (majority of sources) or activates [this gene product] [HPRD, SIGNOR, SPIKE, Wang; PMID 12075357, 16189514]
- Ywhag (14-3-3 protein gamma) activates [this gene product] [DOMINO, HPRD, IntAct, SPIKE, Wang; PMID 15778465, 15324660]
- A0A8I5ZSP3 activates [this gene product] [IntAct, Wang; PMID 36931259]
- Bcr (Breakpoint cluster region protein) acts on [this gene product] [HPRD, PhosphoPoint; PMID 16045749]
- D4A5V8 inhibits [this gene product] [ACSN, SIGNOR, iPTMnet; PMID 15071501]
- Mapk8 inhibits [this gene product] [ACSN, Kinexus, PhosphoNetworks, PhosphoSite, SIGNOR, iPTMnet, phosphoELM; PMID 15071501]
- Ywhaq (14-3-3 protein theta) activates [this gene product] [InnateDB, Wang; PMID 21827211]
- Signalling regulators without a cited paper, each activates [this gene product]: A0A0G2K2B8, A0A8I6AVF8, A0A8I6GCP2, A6IUK8, Csnk1d, Csnk1e, Csnk1g1, Csnk1g2, Csnk1g3, Ep300, Hras, Nras, Ppp2ca, Ppp2cal1, Ppp2r1a, Prkca, Smurf1, Ywhab, Zfp385a [Wang]
- Signalling regulators without a cited paper, each acts on [this gene product]: A6J4J4 [SPIKE]
- Signalling regulators without a cited paper, each inhibits [this gene product]: Mapk1, Mapk3, Ppp2r2b [Wang]
- Tp53 (Cellular tumor antigen p53) induces transcription of [this gene product] [DoRothEA-A, DoRothEA-reviews, ExTRI, HTRI, HTRIdb, KEGG, RegNetwork, TRED, TRRUST, DoRothEA confidence A; PMID 10101800, 12447694, 12640112, 17361185, 17404570, 18281511, 22427654]
- Tp63 (Tumor protein 63) induces transcription of [this gene product] [ARACNe-GTEx, DoRothEA-A, ExTRI, HTRI, HTRIdb, JASPAR, NTNU.Curated, ReMap, DoRothEA confidence A; PMID 12640112, 17404570]
- Ctnnb1 induces transcription of [this gene product] [TFactS; PMID 12782598]
- Esr2 regulates transcription of [this gene product] [PAZAR; PMID 21235772]
- Yap1 (Transcriptional coactivator YAP1) induces transcription of [this gene product] [IntAct; PMID 25670079]
- Binding partners, no direction known: A0A8I5ZS13 [HINT, IntAct, SPIKE; PMID 18339811, 23752268, 15778465]; A0A8I6GCB5 [HPRD, SPIKE; PMID 11574543]; A0A8J8XB26 [IntAct, SPIKE; PMID 15778465, 36931259]; A6HPZ0 [HINT, IntAct, SPIKE; PMID 37252362, 15778465, 36931259]; A6HQC8 [DOMINO, HINT, HPRD, IntAct, SPIKE; PMID 15173315, 16672277, 36931259]; [this gene product] [DOMINO, HINT, HuRI, IntAct, Lit-BM-17; PMID 15778465, 15731107, 15857576, 26103986, 26537010, 26578655, 28089448, 28931924, 29722962, 31308176, 32142251, 32294469, 32633081, 34427424, 35286747, 37797010, 32296183, 36931259]; A6J2Q3 [IntAct, SPIKE; PMID 15778465, 36931259]; A6J9I7 [HPRD, SPIKE; PMID 11886850, 16189514]; A6JB34 [HPRD, SPIKE; PMID 11574543]; A6JUT7 [HPRD, SPIKE; PMID 16189514]; A6KK58 [HINT, SPIKE; PMID 29476007, 15778465]; Ablim1 [IntAct, SPIKE; PMID 15778465, 36931259]; Arhgef16 [IntAct, SPIKE; PMID 15778465, 36931259]; Bad [HINT, HPRD, IntAct, Lit-BM-17, SPIKE; PMID 11697890, 20005908, 20179209, 33961781, 36931259, 16189514, 21988832]; Cdkn1b [HINT, InnateDB; PMID 14504289]; Chst1 [HPRD, SPIKE; PMID 16189514]; Cop1 [HINT, IntAct; PMID 20843328, 21625211]; Egfr [HINT, HPRD, InnateDB, IntAct, Lit-BM-17, SPIKE; PMID 15657067, 16799092, 24658140, 25402006, 31980649, 24189400, 17145710]; Eif2s1 [HPRD, Lit-BM-17; PMID 17361185]; Entrep1 [HPRD, SPIKE; PMID 16189514]; Foxo1 [HINT, Wang; PMID 31308176, 37252362]; Gan [IntAct, SPIKE; PMID 15778465, 36931259]; Gprin2 [HPRD, SPIKE; PMID 16189514, 15778465]; Hdac4 [HINT, IntAct, Lit-BM-17, SPIKE; PMID 16767219, 23752268, 15778465, 36931259]; Hdac5 [HINT, HPRD, Lit-BM-17; PMID 15367659, 15923258, 23752268]; Hnrnpd [DOMINO, HPRD, IntAct, SPIKE; PMID 16902409, 17145710]; Kcnk9 [HINT, HPRD; PMID 12433946, 23601647, 30025189]; Kiaa0930 [IntAct, SPIKE; PMID 15778465, 36931259]; Klc2 [IntAct, SPIKE; PMID 15778465, 36931259]; Lrrk2 [HINT, IntAct; PMID 24510904, 28202711]
- Binding partners, no direction known: Mdm4 [HINT, HPRD, SPIKE; PMID 16511572, 35286747]; Nr3c1 [HPRD, SPIKE; PMID 12730237, 16189514]; Ntaq1 [HPRD, HuRI, IntAct, SPIKE; PMID 16189514, 32296183, 17145710]; Pak4 [IntAct, SPIKE; PMID 15778465, 36931259]; Pkp2 [IntAct, SPIKE; PMID 15778465, 36931259]; Plekhf2 [HPRD, SPIKE; PMID 16189514]; Ppfibp1 [IntAct, SPIKE; PMID 15778465, 36931259]; Reps2 [DOMINO, Lit-BM-17; PMID 18647389]; Rnd3 [HINT, SPIKE; PMID 36926879, 37130519, 15778465]; Samd4a [IntAct, SPIKE; PMID 15778465, 36931259]; Tbl3 [HPRD, SPIKE; PMID 16189514]; Tsc2 [HPRD, SPIKE; PMID 12364343, 12438239]; Wee1 [IntAct, SPIKE; PMID 15778465, 36931259]

Target: A6ISX9
Identifier: A6ISX9